Lelliottia_amnigena_S30_bc30__testmultiplegenomes_RAST_fbamodel_SEED_model (TheMEMOLab/SalmonMicrobialGenomeAtlas_SMGA): Propanoate metabolism
Organism: Lelliottia amnigena
8 reactions and 18 genes.
The model file names no subsystems; reactions are grouped by the subsystem or pathway that their identifiers have in BiGG, VMH, KEGG or MetaCyc, so a group may be only a fragment of its pathway.

1. propanoyl CoA formate C propanoyltransferase (rxn04794_c0), EC 2.3.1.-, 2.3.1.54
   CoA + 2-Oxobutyrate <-> Formate + Propionyl-CoA  (cytosol_0)
   Genes: (Lelliottia_amnigena_S30_bc30__testmultiplegenomes.RAST.CDS.774 or Lelliottia_amnigena_S30_bc30__testmultiplegenomes.RAST.CDS.683 or Lelliottia_amnigena_S30_bc30__testmultiplegenomes.RAST.CDS.682 or Lelliottia_amnigena_S30_bc30__testmultiplegenomes.RAST.CDS.2802) or Lelliottia_amnigena_S30_bc30__testmultiplegenomes.RAST.CDS.2802

2. propanoyl CoA phosphate propanoyltransferase (rxn00670_c0), EC 2.3.1.-, 2.3.1.222, 2.3.1.8
   Phosphate + Propionyl-CoA <-> CoA + Propionyl phosphate  (cytosol_0)
   Genes: Lelliottia_amnigena_S30_bc30__testmultiplegenomes.RAST.CDS.3603

3. ATP propanoate phosphotransferase (rxn00985_c0), EC 2.7.2.1, 2.7.2.15
   ATP + Propionate <-> ADP + Propionyl phosphate  (cytosol_0)
   Genes: Lelliottia_amnigena_S30_bc30__testmultiplegenomes.RAST.CDS.2801

4. glycerone phosphate phosphate lyase methylglyoxal forming (rxn00748_c0), EC 4.2.3.3
   Glycerone-phosphate -> Phosphate + 2-Oxopropanal  (cytosol_0)
   Genes: Lelliottia_amnigena_S30_bc30__testmultiplegenomes.RAST.CDS.619

5. aldose reductase (methylglyoxal) (rxn01832_c0), EC 1.1.1.-
   NADPH + H+ + 2-Oxopropanal <-> NADP + Acetol  (cytosol_0)
   Genes: Lelliottia_amnigena_S30_bc30__testmultiplegenomes.RAST.CDS.2915

6. Propionyladenylate CoA propionyltransferase (rxn00675_c0), EC 6.2.1.1, 6.2.1.17
   CoA + Propionyladenylate -> AMP + H+ + Propionyl-CoA  (cytosol_0)
   Genes: Lelliottia_amnigena_S30_bc30__testmultiplegenomes.RAST.CDS.1820

7. (2S,3R)-3-Hydroxybutane-1,2,3-tricarboxylate hydro-lyase (rxn03061_c0), EC 4.2.1.99
   Methylisocitrate <-> H2O + cis-2-Methylaconitate  (cytosol_0)
   Genes: Lelliottia_amnigena_S30_bc30__testmultiplegenomes.RAST.CDS.1390 or Lelliottia_amnigena_S30_bc30__testmultiplegenomes.RAST.CDS.4352 or Lelliottia_amnigena_S30_bc30__testmultiplegenomes.RAST.CDS.4353

8. Propane-1,3-diol:NAD+ 1-oxidoreductase (rxn01710_c0), EC 1.1.1.1, 1.1.1.202
   NADH + H+ + Propanal <-> NAD + Optal  (cytosol_0)
   Genes: Lelliottia_amnigena_S30_bc30__testmultiplegenomes.RAST.CDS.320 or Lelliottia_amnigena_S30_bc30__testmultiplegenomes.RAST.CDS.322 or Lelliottia_amnigena_S30_bc30__testmultiplegenomes.RAST.CDS.321 or Lelliottia_amnigena_S30_bc30__testmultiplegenomes.RAST.CDS.4247 or Lelliottia_amnigena_S30_bc30__testmultiplegenomes.RAST.CDS.2700 or Lelliottia_amnigena_S30_bc30__testmultiplegenomes.RAST.CDS.1966

Genes: Lelliottia_amnigena_S30_bc30__testmultiplegenomes.RAST.CDS.774, Lelliottia_amnigena_S30_bc30__testmultiplegenomes.RAST.CDS.683, Lelliottia_amnigena_S30_bc30__testmultiplegenomes.RAST.CDS.682, Lelliottia_amnigena_S30_bc30__testmultiplegenomes.RAST.CDS.2802, Lelliottia_amnigena_S30_bc30__testmultiplegenomes.RAST.CDS.619, Lelliottia_amnigena_S30_bc30__testmultiplegenomes.RAST.CDS.3603, Lelliottia_amnigena_S30_bc30__testmultiplegenomes.RAST.CDS.2801, Lelliottia_amnigena_S30_bc30__testmultiplegenomes.RAST.CDS.1820, Lelliottia_amnigena_S30_bc30__testmultiplegenomes.RAST.CDS.1390, Lelliottia_amnigena_S30_bc30__testmultiplegenomes.RAST.CDS.4352, Lelliottia_amnigena_S30_bc30__testmultiplegenomes.RAST.CDS.4353, Lelliottia_amnigena_S30_bc30__testmultiplegenomes.RAST.CDS.2915, Lelliottia_amnigena_S30_bc30__testmultiplegenomes.RAST.CDS.320, Lelliottia_amnigena_S30_bc30__testmultiplegenomes.RAST.CDS.322, Lelliottia_amnigena_S30_bc30__testmultiplegenomes.RAST.CDS.321, Lelliottia_amnigena_S30_bc30__testmultiplegenomes.RAST.CDS.4247, Lelliottia_amnigena_S30_bc30__testmultiplegenomes.RAST.CDS.2700, Lelliottia_amnigena_S30_bc30__testmultiplegenomes.RAST.CDS.1966